Organism: Thermodesulfitimonas autotrophica. Proteins placed by automatic annotation (unreviewed entries).

Member: phosphatidylglycerol--prolipoprotein diacylglyceryl transferase (EC 2.5.1.145). Genes: lgt (EDD75_0723, A0A3N5AY57)
  L-cysteinyl-[prolipoprotein] + a 1,2-diacyl-sn-glycero-3-phospho-(1'-sn-glycerol) = an S-1,2-diacyl-sn-glyceryl-L-cysteinyl-[prolipoprotein] + sn-glycerol 1-phosphate + H(+) [RHEA:56712]

Pathway: lipoprotein biosynthesis (diacylglyceryl transfer) (protein modification) in Thermodesulfitimonas autotrophica.
